L-cysteine biosynthesis in Cohnella phaseoli

Class: Amino-acid biosynthesis. Proteins placed by automatic annotation (unreviewed entries).

Sub-pathway: L-cysteine from L-serine
Step 1 of 2: serine O-acetyltransferase (EC 2.3.1.30). Genes: DFP98_15826 (A0A3D9HSY6)
  L-serine + acetyl-CoA = O-acetyl-L-serine + CoA [RHEA:24560]
Step 2 of 2: cysteine synthase (EC 2.5.1.47). Genes: DFP98_12224 (A0A3D9IRU4), DFP98_11881 (A0A3D9IXC2)
  O-acetyl-L-serine + hydrogen sulfide = L-cysteine + acetate [RHEA:14829]
